MapMan bin: Carbohydrate metabolism > trehalose metabolism > trehalase
Species: Tripterygium wilfordii
Database: MapMan bin assignment (PLAZA 5.0)
Identifier: 3.3.3
Parent bin: Carbohydrate metabolism > trehalose metabolism

Genes assigned to this bin (2):
- TWI60G0449
- TWI60G0599
